EMBL GEMs Caldanaerobius polysaccharolyticus DSM 13641: Cofactor and Prosthetic Group Biosynthesis
Organism: Caldanaerobius polysaccharolyticus DSM 13641
94 reactions and 57 genes.
The model file names no subsystems; reactions are grouped by the subsystem or pathway that their identifiers have in BiGG, VMH, KEGG or MetaCyc, so a group may be only a fragment of its pathway.

reaction | equation | compartment | EC | gene rule | PMID
4-aminobenzoate synthase | 4-amino-4-deoxychorismate => 4-Aminobenzoate + H+ + Pyruvate | cytosol | 4.1.3.38 | WP_026487521.1 | -
Dihydropteroate synthase | 4-Aminobenzoate + 6-hydroxymethyl-dihydropterin pyrophosphate => Dihydropteroate + Diphosphate | cytosol | 2.5.1.15 | WP_026487080.1 | -
Dihydrofolate synthase | ATP + Dihydropteroate + L-Glutamate => ADP + 7,8-Dihydrofolate + H+ + Phosphate | cytosol | 6.3.2.17 | WP_026485966.1 | -
Dihydrofolate reductase | 7,8-Dihydrofolate + H+ + NADPH <=> NADP+ + 5,6,7,8-Tetrahydrofolate | cytosol | 1.5.1.3 | - | -
1-deoxy-D-xylulose 5-phosphate synthase | Glyceraldehyde 3-phosphate + H+ + Pyruvate => CO2 + 1-deoxy-D-xylulose 5-phosphate | cytosol | 2.2.1.7 | - | -
1-deoxy-D-xylulose reductoisomerase | 1-deoxy-D-xylulose 5-phosphate + H+ + NADPH => 2-C-methyl-D-erythritol 4-phosphate + NADP+ | cytosol | 1.1.1.267 | WP_026485888.1 | -
2-C-methyl-D-erythritol 4-phosphate cytidylyltransferase | 2-C-methyl-D-erythritol 4-phosphate + CTP + H+ => 4-(cytidine 5'-diphospho)-2-C-methyl-D-erythritol + Diphosphate | cytosol | 2.7.7.60 | WP_026486996.1 | -
4-(cytidine 5'-diphospho)-2-C-methyl-D-erythritol kinase | 4-(cytidine 5'-diphospho)-2-C-methyl-D-erythritol + ATP => 2-phospho-4-(cytidine 5'-diphospho)-2-C-methyl-D-erythritol + ADP + H+ | cytosol | 2.7.1.148 | WP_084295244.1 | -
2-C-methyl-D-erythritol 2,4-cyclodiphosphate synthase | 2-phospho-4-(cytidine 5'-diphospho)-2-C-methyl-D-erythritol => 2-C-methyl-D-erythritol 2,4-cyclodiphosphate + CMP | cytosol | 4.6.1.12 | WP_026486995.1 | -
2C-methyl-D-erythritol 2,4 cyclodiphosphate dehydratase | 2-C-methyl-D-erythritol 2,4-cyclodiphosphate + NADH => 1-hydroxy-2-methyl-2-(E)-butenyl 4-diphosphate + H2O + NAD+ | cytosol | - | WP_026485886.1 | -
1-hydroxy-2-methyl-2-(E)-butenyl 4-diphosphate reductase (dmpp) | H+ + 1-hydroxy-2-methyl-2-(E)-butenyl 4-diphosphate + NADH => Dimethylallyl diphosphate + H2O + NAD+ | cytosol | 1.17.1.2 | WP_026487603.1 or WP_084295286.1 | -
Dimethylallyltranstransferase | Dimethylallyl diphosphate + Isopentenyl diphosphate => Geranyl diphosphate + Diphosphate | cytosol | 2.5.1.1 | WP_026487561.1 or WP_051585777.1 | -
Geranyltranstransferase | Geranyl diphosphate + Isopentenyl diphosphate => Farnesyl diphosphate + Diphosphate | cytosol | 2.5.1.10 | WP_026487561.1 or WP_051585777.1 | -
Octaprenyl pyrophosphate synthase | Farnesyl diphosphate + 5 Isopentenyl diphosphate => All-trans-Octaprenyl diphosphate + 5 Diphosphate | cytosol | 2.5.1.90 | WP_051585777.1 | -
1,4-dihydroxy-2-naphthoate octaprenyltransferase | 1,4-Dihydroxy-2-naphthoate + H+ + All-trans-Octaprenyl diphosphate => 2-Demethylmenaquinol 8 + CO2 + Diphosphate | cytosol | 2.5.1.74 | WP_051585845.1 | -
S-adenosylmethione:2-demthylmenaquinole methyltransferase (menaquinone 8) | 2-Demethylmenaquinol 8 + S-Adenosyl-L-methionine => S-Adenosyl-L-homocysteine + H+ + Menaquinol 8 | cytosol | 2.1.1.163 | - | -
Undecaprenyl diphosphate synthase | Farnesyl diphosphate + 8 Isopentenyl diphosphate => 8 Diphosphate + Undecaprenyl diphosphate | cytosol | 2.5.1, 2.5.1.31, 2.5.1. | WP_051585784.1 | -
1-hydroxy-2-methyl-2-(E)-butenyl 4-diphosphate reductase (ipdp) | H+ + 1-hydroxy-2-methyl-2-(E)-butenyl 4-diphosphate + NADH => H2O + Isopentenyl diphosphate + NAD+ | cytosol | 1.17.1.2 | WP_026487603.1 or WP_084295286.1 | -
Pyridoxine 5'-phosphate synthase | 1-deoxy-D-xylulose 5-phosphate + NAD+ + O-Phospho-4-hydroxy-L-threonine => CO2 + H+ + 2 H2O + NADH + Pyridoxine 5'-phosphate + Phosphate | cytosol | - | - | -
Pyridoxine 5-phosphate phosphatase | H2O + Pyridoxine 5'-phosphate => Phosphate + Pyridoxine | cytosol | 3.1.3.74 | WP_026487362.1 or WP_035171818.1 | -
Thiazole phosphate synthesis | ATP + L-Cysteine + 1-deoxy-D-xylulose 5-phosphate + L-Tyrosine => 4-Methyl-5-(2-phosphoethyl)-thiazole + L-Alanine + AMP + CO2 + H+ + H2O + Diphosphate + 4-Hydroxy-benzyl alcohol | cytosol | - | WP_026486737.1 or WP_084295271.1 or (WP_026485843.1 and WP_026487504.1) | -
Thiamine-phosphate diphosphorylase | 2-Methyl-4-amino-5-hydroxymethylpyrimidine diphosphate + 4-Methyl-5-(2-phosphoethyl)-thiazole + H+ => Diphosphate + Thiamin monophosphate | cytosol | 2.5.1.3 | WP_026485737.1 or WP_026487399.1 | -
Thiamine-phosphate kinase | ATP + Thiamin monophosphate => ADP + Thiamine diphosphate | cytosol | 2.7.4.16 | - | -
Acidphosphatase | 2 H2O + Thiamine diphosphate => H+ + 2 Phosphate + Thiamin | cytosol | 3.1.3.2 | - | -
Alanine transaminase | L-Alanine + Pyridoxal 5'-phosphate => Pyridoxamine 5'-phosphate + Pyruvate | cytosol | - | WP_026486209.1 | -
Hypothetical enyme | H2O + Pyridoxamine 5'-phosphate => Phosphate + Pyridoxamine | cytosol | 3.1.3.74 | WP_035171818.1 | -
L-aspartate oxidase | L-Aspartate + Fumarate => H+ + Iminoaspartate + Succinate | cytosol | 1.5.99 | - | -
Quinolinate synthase | Dihydroxyacetone phosphate + Iminoaspartate => 2 H2O + Phosphate + Quinolinate | cytosol | 2.5.1.72 | WP_035172510.1 | -
Nicotinate-nucleotide diphosphorylase (carboxylating) | 2 H+ + 5-Phospho-alpha-D-ribose 1-diphosphate + Quinolinate => CO2 + Nicotinate D-ribonucleotide + Diphosphate | cytosol | 2.4.2.19 | WP_026487022.1 | -
Biotin synthase (ala-L producing) | L-Cysteine + Dethiobiotin => L-Alanine + Biotin + 2 H+ | cytosol | - | - | -
Biotin synthase | Dethiobiotin + 2 Sulfur <=> Biotin + Hydrogen sulfide | cytosol | 2.8.1.6 | WP_026486738.1 | -
Cyclic pyranopterin monophosphate synthase | GTP + H2O => Cyclic pyranopterin monophosphate + Diphosphate | cytosol | 4.1.99.18 | - | -
Molybdopterin synthase | Cyclic pyranopterin monophosphate + Cu2+ + 2 MoaD Protein with thiocarboxylate => 5 H+ + 2 MoaD Protein with carboxylate + Molybdopterin | cytosol | - | - | -
Molybdopterin synthase sulfurylase | ATP + H+ + MoaD Protein with carboxylate => MoaD Protein with bound AMP + Diphosphate | cytosol | - | WP_026487504.1 | -
MoaD sulfuration (nadh, assumed) | IscS with bound sulfur + MoaD Protein with bound AMP + NADH => AMP + IscS sulfur acceptor protein + MoaD Protein with thiocarboxylate + NAD+ | cytosol | - | - | -
ISC Cysteine desulfuration | L-Cysteine + IscS sulfur acceptor protein => L-Alanine + IscS with bound sulfur | cytosol | - | WP_026487510.1 | -
Molybdopterin adenylyltransferase | ATP + H+ + Molybdopterin => Adenylated molybdopterin + Diphosphate | cytosol | 2.7.7.75 | - | -
Bis-molybdenum cofactor synthase | Molybdenum cofactor + Adenylated molybdopterin => AMP + Bis-molybdenum cofactor + Cu2+ | cytosol | - | - | -
Bis-molybdopterin guanine dinucleotide synthase (single GDP) | Bis-molybdenum cofactor + GTP + H+ => Bis-molybdopterin mono-guanine dinucleotide + Diphosphate | cytosol | - | - | -
Bis-molybdopterin guanine dinucleotide synthase | Bis-molybdopterin mono-guanine dinucleotide + GTP + H+ => Bis-molybdopterin guanine dinucleotide + Diphosphate | cytosol | - | - | -
Molybdenum cofactor synthase | 2 H+ + Molybdate + Adenylated molybdopterin => AMP + Cu2+ + H2O + Molybdenum cofactor | cytosol | - | - | -
3,4-Dihydroxy-2-butanone-4-phosphate synthase | D-Ribulose 5-phosphate => 3,4-dihydroxy-2-butanone 4-phosphate + Formate + H+ | cytosol | 4.1.99.12 | WP_026486887.1 | -
Riboflavin synthase | 4-(1-D-Ribitylamino)-5-aminouracil + 3,4-dihydroxy-2-butanone 4-phosphate => 6,7-Dimethyl-8-(1-D-ribityl)lumazine + 2 H2O + Phosphate | cytosol | 2.5.1.78 | WP_026486888.1 or (WP_026486886.1 and WP_026486888.1) | -
Riboflavin synthase | 2 6,7-Dimethyl-8-(1-D-ribityl)lumazine => 4-(1-D-Ribitylamino)-5-aminouracil + Riboflavin | cytosol | 2.5.1.9 | WP_026486886.1 or (WP_026486886.1 and WP_026486888.1) | -
Riboflavin kinase | ATP + Riboflavin => ADP + FMN + H+ | cytosol | 2.7.1.26 | WP_026485875.1 | -
FMN adenylyltransferase | ATP + FMN + H+ => FAD + Diphosphate | cytosol | 2.7.7.2 | WP_026485875.1 | -
FMN reductase | FMN + H+ + NADH => Reduced FMN + NAD+ | cytosol | 1.5.1.42 | WP_026485734.1 | -
Erythrose 4-phosphate dehydrogenase | D-Erythrose 4-phosphate + H2O + NAD+ <=> 4-Phospho-D-erythronate + 2 H+ + NADH | cytosol | 1.2.1.72 | WP_026487157.1 | -
Erythronate 4-phosphate (4per) dehydrogenase | 4-Phospho-D-erythronate + NAD+ <=> H+ + NADH + 2-Oxo-3-hydroxy-4-phosphobutanoate | cytosol | 1.1.1.290 | - | -
O-Phospho-4-hydroxy-L-threonine:2-oxoglutarate aminotransferase | L-Glutamate + 2-Oxo-3-hydroxy-4-phosphobutanoate <=> 2-Oxoglutarate + O-Phospho-4-hydroxy-L-threonine | cytosol | 2.6.1.52 | - | -
4-Hydroxy-L-threonine synthase | H2O + O-Phospho-4-hydroxy-L-threonine => 4-Hydroxy-L-threonine + Phosphate | cytosol | 4.2.3.1 | WP_026486396.1 | -
4-Hydroxy-L-threonine kinase | 4-Hydroxy-L-threonine + ATP => ADP + H+ + O-Phospho-4-hydroxy-L-threonine | cytosol | 2.7.1 | - | -
Glutathione oxidoreductase | Oxidized glutathione + H+ + NADPH <=> 2 Reduced glutathione + NADP+ | cytosol | 1.8.1.7 | - | -
GTP cyclohydrolase I | GTP + H2O => 2-Amino-4-hydroxy-6-(erythro-1,2,3-trihydroxypropyl)dihydropteridine triphosphate + Formate + H+ | cytosol | 3.5.4.16 | WP_026486211.1 or WP_026487150.1 | -
Dihydroneopterin triphosphate pyrophosphatase | 2-Amino-4-hydroxy-6-(erythro-1,2,3-trihydroxypropyl)dihydropteridine triphosphate + H2O => Dihydroneopterin monophosphate + H+ + Diphosphate | cytosol | 3.6.1.67 | WP_084295104.1 | -
Dihydroneopterin monophosphate dephosphorylase | Dihydroneopterin monophosphate + H2O => Dihydroneopterin + Phosphate | cytosol | 3.6.1.- | WP_084295104.1 | -
Dihydroneopterin aldolase reversible | Dihydroneopterin <=> 6-hydroxymethyl dihydropterin + Glycolaldehyde | cytosol | 4.1.2.25 | WP_026486260.1 | -
6-hydroxymethyl-dihydropterin pyrophosphokinase | 6-hydroxymethyl dihydropterin + ATP => 6-hydroxymethyl-dihydropterin pyrophosphate + AMP + H+ | cytosol | 2.7.6.3 | WP_051586008.1 | -
GTP cyclohydrolase II (25drapp) | GTP + 3 H2O => 2,5-Diamino-6-(ribosylamino)-4-(3H)-pyrimidinone 5'-phosphate + Formate + 2 H+ + Diphosphate | cytosol | 3.5.4.25 | WP_026486887.1 | -
Diaminohydroxyphosphoribosylaminopryrimidine deaminase (25drapp) | 2,5-Diamino-6-(ribosylamino)-4-(3H)-pyrimidinone 5'-phosphate + H+ + H2O => 5-Amino-6-(5'-phosphoribosylamino)uracil + Ammonium | cytosol | 3.5.4.26 | - | -
5-amino-6-(5-phosphoribosylamino)uracil reductase | 5-Amino-6-(5'-phosphoribosylamino)uracil + H+ + NADPH => 5-Amino-6-(5'-phosphoribitylamino)uracil + NADP+ | cytosol | 1.1.1.193 | WP_026486885.1 | -
Pyrimidine phosphatase | 5-Amino-6-(5'-phosphoribitylamino)uracil + H2O => 4-(1-D-Ribitylamino)-5-aminouracil + Phosphate | cytosol | 3.1.3.- | - | -
GTP diphosphokinase | ATP + GTP => AMP + Guanosine 3'-diphosphate 5'-triphosphate + H+ | cytosol | 2.7.6.5 | WP_026487501.1 | -
Guanosine 3'-diphosphate 5'-triphosphate 3'-diphosphatase | Guanosine 3'-diphosphate 5'-triphosphate + H2O => GTP + Diphosphate | cytosol | 3.1.7.2 | - | -
Hydroxyethylthiazole kinase | 4-Methyl-5-(2-hydroxyethyl)-thiazole + ATP => 4-Methyl-5-(2-phosphoethyl)-thiazole + ADP + H+ | cytosol | 2.7.1.50 | WP_026485735.1 | -
Hydroxymethylpyrimidine kinase (ATP) | 4-Amino-5-hydroxymethyl-2-methylpyrimidine + ATP => 4-Amino-2-methyl-5-phosphomethylpyrimidine + ADP + H+ | cytosol | 2.7.1.49 | WP_026485737.1 | -
Phosphomethylpyrimidine kinase | 4-Amino-2-methyl-5-phosphomethylpyrimidine + ATP => 2-Methyl-4-amino-5-hydroxymethylpyrimidine diphosphate + ADP | cytosol | 2.7.4.7 | WP_026485737.1 | -
2-Methyl-4-amino-5-hydroxymethylpyrimidine diphosphatase | 2-Methyl-4-amino-5-hydroxymethylpyrimidine diphosphate + H2O => 4-Amino-2-methyl-5-phosphomethylpyrimidine + H+ + Phosphate | cytosol | - | WP_026487423.1 | -
3-methyl-2-oxobutanoate hydroxymethyltransferase | 3-Methyl-2-oxobutanoate + H2O + 5,10-Methylenetetrahydrofolate => 2-Dehydropantoate + 5,6,7,8-Tetrahydrofolate | cytosol | 2.1.2.11 | - | -
2-dehydropantoate 2-reductase | 2-Dehydropantoate + H+ + NADPH => NADP+ + (R)-Pantoate | cytosol | 1.1.1.169 | WP_026487035.1 | -
Pantothenate synthase | Beta-Alanine + ATP + (R)-Pantoate => AMP + H+ + (R)-Pantothenate + Diphosphate | cytosol | 6.3.2.1 | - | -
Pantothenate kinase | ATP + (R)-Pantothenate => D-4'-Phosphopantothenate + ADP + H+ | cytosol | 2.7.1.33 | WP_026487070.1 | -
Phosphopantothenate-cysteine ligase | D-4'-Phosphopantothenate + CTP + L-Cysteine => N-((R)-4-Phosphopantothenoyl)-L-cysteine + CMP + H+ + Diphosphate | cytosol | 6.3.2.5 | WP_026487200.1 | -
Phosphopantothenoylcysteine decarboxylase | N-((R)-4-Phosphopantothenoyl)-L-cysteine + H+ => CO2 + Pantetheine 4'-phosphate | cytosol | 4.1.1.36 | WP_026487200.1 | -
Pantetheine-phosphate adenylyltransferase | ATP + H+ + Pantetheine 4'-phosphate => Dephospho-CoA + Diphosphate | cytosol | 2.7.7.3 | WP_026487217.1 | -
Dephospho-CoA kinase | ATP + Dephospho-CoA => ADP + CoA + H+ | cytosol | 2.7.1.24 | WP_026487383.1 | -
NAD diphosphatase | H2O + NAD+ => AMP + 2 H+ + NMN | cytosol | 3.6.1.9 | WP_026486624.1 | -
Nicotinamide-nucleotide amidase | H2O + NMN => Ammonium + Nicotinate D-ribonucleotide | cytosol | 3.5.1.42 | - | -
NMN nucleosidase | H2O + NMN => H+ + Nicotinamide + Alpha-D-Ribose 5-phosphate | cytosol | 3.2.2.14 | - | -
NAD kinase | ATP + NAD+ => ADP + H+ + NADP+ | cytosol | 2.7.1.23 | WP_026487564.1 | -
Naphthoate synthase | O-Succinylbenzoyl-CoA => CoA + 1,4-Dihydroxy-2-naphthoate | cytosol | 4.1.3.36 | - | -
Ribosylnicotinamide kinase | ATP + N Ribosylnicotinamide C11H15N2O5 => ADP + H+ + NMN | cytosol | 2.7.1.22 | - | -
D-alanine transaminase | D-Alanine + Pyridoxal 5'-phosphate => Pyridoxamine 5'-phosphate + Pyruvate | cytosol | - | WP_026486209.1 | -
Glutamate-1-semialdehyde aminotransferase | L-Glutamate 1-semialdehyde <=> 5-Amino-4-oxopentanoate | cytosol | 5.4.3.8 | WP_026486909.1 | -
Porphobilinogen synthase | 2 5-Amino-4-oxopentanoate => H+ + 2 H2O + Porphobilinogen | cytosol | 4.2.1.24 | WP_026486911.1 | -
Hydroxymethylbilane synthase | H2O + 4 Porphobilinogen => Hydroxymethylbilane + 4 Ammonium | cytosol | 4.3.1.8 | WP_026486923.1 | -
Uroporphyrinogen-III synthase | Hydroxymethylbilane => H2O + Uroporphyrinogen III | cytosol | 4.2.1.75 | WP_026486922.1 | -
Uroporphyrinogen methyltransferase | 2 S-Adenosyl-L-methionine + Uroporphyrinogen III => 2 S-Adenosyl-L-homocysteine + Dihydrosirohydrochlorin + H+ | cytosol | 2.1.1.107 | WP_026486922.1 | -
Sirohydrochlorin dehydrogenase (NAD) | Dihydrosirohydrochlorin + NAD+ => H+ + NADH + Sirohydrochlorin | cytosol | 1.3.1.76 | WP_026486910.1 | -
Sirohydrochlorin ferrochelatase | Fe2+ + Sirohydrochlorin => 3 H+ + Siroheme | cytosol | 4.99.1.4 | WP_026486910.1 | -
Glutamyl-tRNA reductase | L-Glutamyl-tRNA(Glu) + H+ + NADPH => L-Glutamate 1-semialdehyde + NADP+ + TRNA (Glu) | cytosol | 1.2.1.70 | WP_026486924.1 | -
Glutamyl-tRNA synthetase | ATP + L-Glutamate + TRNA (Glu) => AMP + L-Glutamyl-tRNA(Glu) + Diphosphate | cytosol | 6.1.1.24 | WP_026486207.1 | -
Pyridoxal kinase | ATP + Pyridoxal => ADP + H+ + Pyridoxal 5'-phosphate | cytosol | 2.7.1.35 | - | -
Pyridoxal 5-phosphate phosphatase | H2O + Pyridoxal 5'-phosphate => Phosphate + Pyridoxal | cytosol | 3.1.3.74 | WP_026487362.1 or WP_026487423.1 or WP_035171818.1 | -

Genes: WP_026487423.1, WP_026486396.1, WP_026487521.1, WP_026486209.1, WP_026486885.1, WP_026486738.1, WP_084295244.1, WP_026486887.1, WP_026485966.1, WP_051585845.1, WP_026486260.1, WP_026487080.1, WP_026487561.1, WP_051585777.1, WP_026487603.1, WP_084295286.1, WP_084295104.1, WP_026487383.1, WP_026487035.1, WP_026485888.1, WP_026487157.1, WP_026485875.1, WP_026485734.1, WP_026486909.1, WP_026486924.1, WP_026486207.1, WP_026486211.1, WP_026487150.1, WP_026487501.1, WP_026485735.1, WP_026486923.1, WP_026485737.1, WP_051586008.1, WP_035171818.1, WP_026487510.1, WP_026485886.1, WP_026486995.1, WP_026486996.1, WP_026487504.1, WP_026486624.1, WP_026487564.1, WP_026487022.1, WP_026487362.1, WP_026487070.1, WP_026486911.1, WP_026487200.1, WP_026487217.1, WP_035172510.1, WP_026486888.1, WP_026486886.1, WP_026486910.1, WP_026486737.1, WP_084295271.1, WP_026485843.1, WP_026487399.1, WP_051585784.1, WP_026486922.1